Clusters of the STRING functional association network
Organism: Nematostella vectensis

Mixed, incl. Membrane protein ectodomain proteolysis, and Peptidylglycine alpha-hydroxylating monooxygenase/peptidyl-hydroxyglycine alpha-amidating lyase: v1g197990, v1g200084, v1g91360, v1g93401, v1g202865, v1g101809, v1g20904, v1g106390, v1g109423, v1g169263, v1g189020, v1g172604, v1g230646, v1g175837, v1g145780, v1g5671, v1g6627, v1g9062, v1g224137, v1g224298
Mixed, incl. Peptidylglycine alpha-hydroxylating monooxygenase/peptidyl-hydroxyglycine alpha-amidating lyase, and Disintegrin domain: v1g197990, v1g91360, v1g202865, v1g101809, v1g20904, v1g109423, v1g189020, v1g172604, v1g230646, v1g175837, v1g145780, v1g224298
Metallo-peptidase family M12B Reprolysin-like, and Peptidase M10A, catalytic domain: v1g197990, v1g109423, v1g189020, v1g175837, v1g145780
Peptidylglycine alpha-hydroxylating monooxygenase/peptidyl-hydroxyglycine alpha-amidating lyase, and Disintegrin domain: v1g91360, v1g202865, v1g101809, v1g20904, v1g230646
Membrane protein ectodomain proteolysis, and Tetraspanin, animals: v1g106390, v1g169263, v1g5671, v1g9062, v1g224137
Mixed, incl. SAC3/GANP family, and B cell activation: v1g80804, v1g238654, v1g31926, v1g198521, v1g84932, v1g36091, v1g96965, v1g205071, v1g103253, v1g104395, v1g106837, v1g167736, v1g244615, v1g121571, v1g14682, v1g216129, v1g246866, v1g246867, v1g217639, v1g136582, v1g41021, v1g247979, v1g137089, v1g219894, v1g248199, v1g221333, v1g146825, v1g223141, v1g3999, v1g6436, v1g225040, v1g154850, v1g157610
Mixed, incl. SAC3/GANP family, and Transcription export complex 2: v1g31926, v1g198521, v1g84932, v1g36091, v1g96965, v1g205071, v1g103253, v1g104395, v1g106837, v1g167736, v1g244615, v1g121571, v1g14682, v1g216129, v1g246866, v1g246867, v1g217639, v1g136582, v1g41021, v1g247979, v1g137089, v1g219894, v1g248199, v1g221333, v1g223141, v1g3999, v1g225040, v1g157610
Mixed, incl. SAC3/GANP family, and Transcription export complex 2: v1g31926, v1g198521, v1g84932, v1g36091, v1g103253, v1g104395, v1g106837, v1g167736, v1g244615, v1g121571, v1g14682, v1g246866, v1g246867, v1g217639, v1g41021, v1g247979, v1g137089, v1g219894, v1g248199, v1g221333, v1g223141, v1g225040, v1g157610
Mixed, incl. SAC3/GANP family, and Transcription export complex 2: v1g31926, v1g198521, v1g84932, v1g103253, v1g104395, v1g167736, v1g244615, v1g14682, v1g217639, v1g41021, v1g247979, v1g137089, v1g219894, v1g248199, v1g221333, v1g223141, v1g225040, v1g157610
Mixed, incl. Transcription export complex 2, and Purine 5-nucleotidase: v1g104395, v1g167736, v1g14682, v1g217639, v1g41021, v1g247979, v1g137089, v1g219894, v1g248199, v1g221333, v1g223141, v1g225040, v1g157610
Transcription export complex 2, and Centriole replication: v1g167736, v1g41021, v1g221333, v1g223141, v1g225040, v1g157610
Protein refolding, and DnaJ homolog subfamily B member 2/6-like: v1g79267, v1g233916, v1g241689, v1g243437, v1g109726
Mixed, incl. LDLR class B repeat, and Plasma lipoprotein clearance: v1g237950, v1g32389, v1g177505, v1g83852, v1g178890, v1g84136, v1g239609, v1g65595, v1g181456, v1g201851, v1g201852, v1g240554, v1g93030, v1g241327, v1g96560, v1g55800, v1g205229, v1g205864, v1g185341, v1g206419, v1g107573, v1g25796, v1g109636, v1g209898, v1g112664, v1g244678, v1g211681, v1g170611, v1g54537, v1g212236, v1g118240, v1g24848, v1g212268, v1g121084, v1g121718, v1g21768, v1g12228, v1g17554, v1g129764, v1g218179, v1g221451, v1g144281, v1g144279, v1g222275, v1g5659, v1g4491, v1g5576, v1g147372, v1g15934, v1g155008
Plasma lipoprotein clearance, and LDLR class B repeat: v1g32389, v1g83852, v1g178890, v1g84136, v1g65595, v1g181456, v1g201851, v1g201852, v1g240554, v1g93030, v1g241327, v1g96560, v1g55800, v1g205229, v1g205864, v1g185341, v1g206419, v1g25796, v1g209898, v1g244678, v1g211681, v1g170611, v1g54537, v1g118240, v1g212268, v1g121084, v1g12228, v1g221451, v1g222275, v1g5659, v1g4491, v1g5576, v1g147372
Mixed, incl. Hsp90 protein binding, and Hsp90 protein: v1g233881, v1g178640, v1g86916, v1g162107, v1g236608, v1g183679, v1g241841, v1g103092, v1g208718, v1g118846, v1g18593, v1g222610, v1g156930
LDL clearance, and LDLR class B repeat: v1g32389, v1g83852, v1g84136, v1g181456, v1g201851, v1g201852, v1g240554, v1g93030, v1g241327, v1g96560, v1g205229, v1g205864, v1g25796, v1g209898, v1g244678, v1g211681, v1g170611, v1g54537, v1g118240, v1g121084, v1g12228, v1g221451, v1g222275, v1g4491, v1g5576, v1g147372
AP-1 adaptor complex binding, and LDLR class B repeat: v1g32389, v1g83852, v1g84136, v1g201851, v1g201852, v1g240554, v1g93030, v1g241327, v1g205229, v1g205864, v1g25796, v1g244678, v1g211681, v1g118240, v1g12228, v1g222275, v1g4491, v1g5576, v1g147372
Mixed, incl. LDLR class B repeat, and Vitellinogen, open beta-sheet, subdomain 1: v1g32389, v1g83852, v1g84136, v1g201852, v1g93030, v1g241327, v1g205229, v1g25796, v1g244678, v1g118240, v1g12228, v1g222275, v1g4491, v1g5576
Mixed, incl. Positive regulation of DNA binding, and AP-1 adaptor complex binding: v1g32389, v1g83852, v1g201852, v1g241327, v1g25796
Vitellinogen, open beta-sheet, subdomain 1, and CD36/scavenger receptor class B member 1: v1g84136, v1g93030, v1g205229, v1g12228, v1g222275
Hsp90 protein binding, and Heat shock protein Hsp90, conserved site: v1g233881, v1g178640, v1g103092, v1g208718, v1g118846, v1g18593
AP-1 adaptor complex binding, and Phosphotyrosine interaction domain containing 1: v1g201851, v1g240554, v1g205864, v1g211681, v1g147372
Mixed, incl. Coagulation Factor Xa inhibitory site, and Atypical dual specificity phosphatase, subfamily A: v1g178890, v1g65595, v1g206419, v1g212268, v1g5659
Mixed, incl. LDLR class B repeat, and ECM proteoglycans: v1g237950, v1g177505, v1g239609, v1g107573, v1g109636, v1g112664, v1g212236, v1g24848, v1g121718, v1g21768, v1g17554, v1g129764, v1g218179, v1g144281, v1g144279, v1g15934, v1g155008
LDLR class B repeat, and Metabolism of fat-soluble vitamins: v1g24848, v1g121718, v1g21768, v1g144279, v1g15934
Mixed, incl. Cholinesterase activity, and Laminin EGF domain: v1g237950, v1g177505, v1g109636, v1g218179, v1g155008
Mixed, incl. Kazal type serine protease inhibitors, and Cell-matrix adhesion: v1g201175, v1g201179, v1g2890, v1g205556, v1g107027, v1g107313, v1g107451, v1g56333, v1g213018, v1g215366, v1g216108, v1g217666, v1g221306, v1g221827, v1g148644, v1g9249, v1g226017, v1g157460
Mixed, incl. Cell-matrix adhesion, and Kazal type serine protease inhibitors: v1g201175, v1g201179, v1g107027, v1g107313, v1g107451, v1g56333, v1g215366, v1g217666, v1g221306, v1g148644, v1g9249, v1g157460
Mixed, incl. Calcium-binding EGF domain, and Cell-matrix adhesion: v1g201175, v1g201179, v1g107313, v1g215366, v1g148644, v1g157460
Mixed, incl. H-type lectin domain superfamily, and E2F transcription factor CC-MB domain: v1g203627, v1g242283, v1g215418, v1g217403, v1g8226, v1g224672
Low-density lipoprotein (LDL) receptor class A, conserved site: v1g197288, v1g67111, v1g87014, v1g91746, v1g109640, v1g58190, v1g47858
Protein of unknown function DUF229, and EF-hand domain pair: v1g82617, v1g159560, v1g84339, v1g198795, v1g85900, v1g161329, v1g89715, v1g93768, v1g241348, v1g203626, v1g205537, v1g236985, v1g167250, v1g243752, v1g209154, v1g209155, v1g209164, v1g209754, v1g209755, v1g211567, v1g211568, v1g245314, v1g214518, v1g222716
Protein of unknown function (DUF229), and EF-hand domain pair: v1g84339, v1g85900, v1g161329, v1g89715, v1g241348, v1g203626, v1g205537, v1g243752, v1g209154, v1g209155, v1g209164, v1g209754, v1g209755, v1g211568, v1g245314, v1g214518
Protein of unknown function (DUF229), and EF-hand domain pair: v1g85900, v1g161329, v1g89715, v1g241348, v1g203626, v1g243752, v1g209154, v1g209155, v1g209164, v1g211568, v1g214518
EF-hand domain pair, and Protein of unknown function (DUF229): v1g85900, v1g161329, v1g89715, v1g241348, v1g209154, v1g209164
Mostly uncharacterized, incl. Universal stress protein A family, and NodB homology domain: v1g79043, v1g197410, v1g178800, v1g238787, v1g61148, v1g84990, v1g236573, v1g240462, v1g93093, v1g241302, v1g97657, v1g98908, v1g101645, v1g53901, v1g206095, v1g107046, v1g107864, v1g109913, v1g110384, v1g211405, v1g119841, v1g55493, v1g25985, v1g120325, v1g171362, v1g213913, v1g76353, v1g246422, v1g130660, v1g247951, v1g248043, v1g139276, v1g140878, v1g76357, v1g7408, v1g224462, v1g44772, v1g153443, v1g155145, v1g49108, v1g156722, v1g157003
Mostly uncharacterized, incl. NodB homology domain, and Universal stress protein A family: v1g79043, v1g197410, v1g178800, v1g238787, v1g61148, v1g84990, v1g240462, v1g93093, v1g241302, v1g98908, v1g101645, v1g206095, v1g107046, v1g107864, v1g110384, v1g211405, v1g119841, v1g25985, v1g120325, v1g171362, v1g213913, v1g246422, v1g130660, v1g247951, v1g248043, v1g139276, v1g140878, v1g224462, v1g44772, v1g153443, v1g155145, v1g156722, v1g157003
Mostly uncharacterized, incl. Positive regulation of secondary metabolite biosynthetic process, and FYN-binding protein 1/2-like: v1g79043, v1g197410, v1g178800, v1g238787, v1g61148, v1g84990, v1g240462, v1g93093, v1g241302, v1g98908, v1g101645, v1g206095, v1g107046, v1g110384, v1g211405, v1g119841, v1g120325, v1g171362, v1g213913, v1g246422, v1g130660, v1g248043, v1g140878, v1g153443, v1g155145, v1g156722
Mostly uncharacterized, incl. Positive regulation of secondary metabolite biosynthetic process, and FYN-binding protein 1/2-like: v1g79043, v1g197410, v1g178800, v1g238787, v1g61148, v1g84990, v1g240462, v1g93093, v1g241302, v1g98908, v1g101645, v1g206095, v1g211405, v1g119841, v1g120325, v1g171362, v1g246422, v1g248043, v1g153443, v1g155145, v1g156722
Mixed, incl. Positive regulation of secondary metabolite biosynthetic process, and FYN-binding protein 1/2-like: v1g238787, v1g61148, v1g84990, v1g240462, v1g93093, v1g241302, v1g98908, v1g206095, v1g211405, v1g119841, v1g171362, v1g248043, v1g153443, v1g155145, v1g156722
